Lysine biosynthesis in Paraglaciecola psychrophila 170

Genome GCF_000347635.1 (Gammaproteobacteria); 10 of 12 orthologous groups present.

- MetL1, Aspartate kinase (COG0527; EC 2.7.2.4): C427_RS02925 (WP_007636331.1, 820 aa), C427_RS05175 (WP_187292402.1, 450 aa)
  L-aspartate + ATP = 4-phospho-L-aspartate + ADP
- Asd, Aspartate-semialdehyde dehydrogenase (COG0136; EC 1.2.1.11): C427_RS05760 (WP_007641794.1, 338 aa)
  L-aspartate 4-semialdehyde + phosphate + NADP(+) = 4-phospho-L-aspartate + NADPH + H(+)
- DapA, 4-hydroxy-tetrahydrodipicolinate synthase (COG0329; EC 4.3.3.7): C427_RS10390 (WP_007637231.1, 293 aa)
  L-aspartate 4-semialdehyde + pyruvate = (2S,4S)-4-hydroxy-2,3,4,5-tetrahydrodipicolinate + H2O + H(+)
- DapB, 4-hydroxy-tetrahydrodipicolinate reductase (COG0289; EC 1.17.1.8): C427_RS13155 (WP_007641654.1, 267 aa)
  (1) (S)-2,3,4,5-tetrahydrodipicolinate + NAD(+) + H2O = (2S,4S)-4-hydroxy-2,3,4,5-tetrahydrodipicolinate + NADH + H(+). (2) (S)-2,3,4,5-tetrahydrodipicolinate + NADP(+) + H2O = (2S,4S)-4-hydroxy-2,3,4,5-tetrahydrodipicolinate + NADPH + H(+)
- DapD, Tetrahydrodipicolinate N-succinyltransferase (COG2171; EC 2.3.1.117): C427_RS05505 (WP_007639505.1, 298 aa)
  (S)-2,3,4,5-tetrahydrodipicolinate + succinyl-CoA + H2O = (S)-2-succinylamino-6-oxoheptanedioate + CoA
- DapF, Diaminopimelate epimerase (COG0253; EC 5.1.1.7): C427_RS22220 (WP_007635941.1, 276 aa)
  (2S,6S)-2,6-diaminopimelate = meso-2,6-diaminopimelate
- LysA, Diaminopimelate decarboxylase (COG0019; EC 4.1.1.20): C427_RS02870 (WP_007636308.1, 379 aa), C427_RS08730 (WP_007643367.1, 401 aa), C427_RS22215 (WP_007635942.1, 416 aa)
  meso-2,6-diaminopimelate + H(+) = L-lysine + CO2
- ARO8, 2-aminoadipate aminotransferase (COG1167; EC 2.6.1.39): C427_RS08815 (WP_236613752.1, 379 aa)
  L-2-aminoadipate + 2-oxoglutarate = 2-oxoadipate + L-glutamate
- LysX, LysW-2-aminoadipate ligase (COG0189; EC 6.3.2.43): C427_RS01310 (WP_007637928.1, 484 aa), C427_RS01520 (WP_007637876.1, 286 aa), C427_RS17945 (WP_007637180.1, 320 aa)
  [amino-group carrier protein]-C-terminal-L-glutamate + L-2-aminoadipate + ATP = [amino-group carrier protein]-C-terminal-N-(1,4-dicarboxybutan-1-yl)-L-glutamine + ADP + phosphate + H(+)
- Saccharopine reductase, EC 1.5.1.10 (COG1748): C427_RS02875 (WP_007636310.1, 400 aa)
Not found in this genome: AbgB (COG1473), Lys2b (COG3320)
